Pathway: Pyruvate metabolism - Zobellella sp. DQSA1
KEGG pathway zob00620
Organism: Zobellella sp. DQSA1 (Prokaryotes > Bacteria > other Gammaproteobacteria > Zobellella)
The steps and any description are KEGG's general ones. This genome's genes are matched to them by orthology.
Only part of this genome's gene assignments is listed here.
Class: Metabolism > Carbohydrate metabolism

[Pyruvate oxidation, pyruvate => acetyl-CoA (module M00307, complete in this genome)]
1) Pyruvate + Thiamin diphosphate => 2-(alpha-Hydroxyethyl)thiamine diphosphate. Pyruvate + Thiamin diphosphate <=> 2-(alpha-Hydroxyethyl)thiamine diphosphate + CO2 (R00014, EC 1.2.4.1). Catalysed by pyruvate dehydrogenase E1 component: aceE (ACEVBK_03440).
2) 2-(alpha-Hydroxyethyl)thiamine diphosphate + Enzyme N6-(lipoyl)lysine <=> [Dihydrolipoyllysine-residue acetyltransferase] S-acetyldihydrolipoyllysine + Thiamin diphosphate (R03270, EC 1.2.4.1). Catalysed by pyruvate dehydrogenase E1 component: aceE.
3) [Dihydrolipoyllysine-residue acetyltransferase] S-acetyldihydrolipoyllysine <=> Acetyl-CoA + Enzyme N6-(dihydrolipoyl)lysine. Acetyl-CoA + Enzyme N6-(dihydrolipoyl)lysine <=> CoA + [Dihydrolipoyllysine-residue acetyltransferase] S-acetyldihydrolipoyllysine (R02569, EC 2.3.1.12). Catalysed by pyruvate dehydrogenase E2 component (dihydrolipoyllysine-residue acetyltransferase): aceF (ACEVBK_03445).
- Alternative to steps 1-3: Pyruvate => Acetyl-CoA. Pyruvate + CoA + NAD+ <=> Acetyl-CoA + CO2 + NADH + H+ (R00209, EC 1.2.1.104). Catalysed by pyruvate dehydrogenase E1 component: aceE; dihydrolipoyl dehydrogenase: ACEVBK_03845; pyruvate dehydrogenase E2 component (dihydrolipoyllysine-residue acetyltransferase): aceF.
4) Enzyme N6-(dihydrolipoyl)lysine <=> Enzyme N6-(lipoyl)lysine. Enzyme N6-(dihydrolipoyl)lysine + NAD+ <=> Enzyme N6-(lipoyl)lysine + NADH + H+ (R07618, EC 1.8.1.4). Catalysed by dihydrolipoyl dehydrogenase: ACEVBK_03845.

[CAM (Crassulacean acid metabolism), dark (module M00168, complete in this genome)]
1) Phosphoenolpyruvate + CO2 => Oxaloacetate. Orthophosphate + Oxaloacetate <=> H2O + Phosphoenolpyruvate + CO2 (R00345, EC 4.1.1.31). Catalysed by phosphoenolpyruvate carboxylase: ppc (ACEVBK_01385).
2) Oxaloacetate <=> (S)-Malate. (S)-Malate + NAD+ <=> Oxaloacetate + NADH + H+ (R00342, EC 1.1.1.37). Catalysed by malate dehydrogenase: mdh (ACEVBK_03535).

[Further reactions]
- (S)-Malate <=> Pyruvate + CO2. (S)-Malate + NADP+ <=> Pyruvate + CO2 + NADPH + H+ (R00216, EC 1.1.1.40). Catalysed by malate dehydrogenase (oxaloacetate-decarboxylating)(NADP+): ACEVBK_18300.
- Acetyl-CoA <=> Acetyl phosphate. Acetyl-CoA + Orthophosphate <=> CoA + Acetyl phosphate (R00230, EC 2.3.1.8). Catalysed by phosphate acetyltransferase: pta (ACEVBK_15365).
- Phosphoenolpyruvate => Pyruvate. ATP + Pyruvate <=> ADP + Phosphoenolpyruvate (R00200, EC 2.7.1.40). Catalysed by pyruvate kinase: pyk (ACEVBK_11205).
- Acetyl phosphate => Acetate. Acetyl phosphate + H2O <=> Acetate + Orthophosphate (R00317, EC 3.6.1.7). Catalysed by acylphosphatase: yccX (ACEVBK_09440).
- Acetyl-CoA + Formate <=> Pyruvate. Acetyl-CoA + Formate <=> CoA + Pyruvate (R00212, EC 2.3.1.54). Catalysed by formate C-acetyltransferase: pflB (ACEVBK_14950).
- Acetate <=> Acetyl adenylate. ATP + Acetate <=> Diphosphate + Acetyl adenylate (R00316, EC 6.2.1.1). Catalysed by acetyl-CoA synthetase: acs (ACEVBK_15055).
- Acetyl adenylate <=> Acetyl-CoA. Acetyl adenylate + CoA <=> AMP + Acetyl-CoA (R00236, EC 6.2.1.1). Catalysed by acetyl-CoA synthetase: acs.
- Acetyl-CoA => Malonyl-CoA. ATP + Acetyl-CoA + HCO3- <=> ADP + Orthophosphate + Malonyl-CoA (R00742, EC 6.4.1.2). Catalysed by acetyl-CoA carboxylase, biotin carboxylase subunit: accC (ACEVBK_15070); acetyl-CoA carboxylase carboxyl transferase subunit beta: accD (ACEVBK_08320); acetyl-CoA carboxylase biotin carboxyl carrier protein: accB (ACEVBK_15065).
- Acetyl-CoA => alpha-Isopropylmalate. alpha-Isopropylmalate + CoA <=> Acetyl-CoA + 3-Methyl-2-oxobutanoic acid + H2O (R01213, EC 2.3.3.13). Catalysed by 2-isopropylmalate synthase: leuA (ACEVBK_00085), leuA (ACEVBK_01670).
- Oxaloacetate <=> Phosphoenolpyruvate. ATP + Oxaloacetate <=> ADP + Phosphoenolpyruvate + CO2 (R00341, EC 4.1.1.49). Catalysed by phosphoenolpyruvate carboxykinase (ATP): pckA (ACEVBK_01290).
- Phosphoenolpyruvate => Pyruvate. Nucleoside triphosphate + Pyruvate <=> NDP + Phosphoenolpyruvate (R02320, EC 2.7.1.40). Catalysed by pyruvate kinase: pyk.
- Oxaloacetate => Pyruvate. Oxaloacetate + 2 Sodium cation <=> Pyruvate + CO2 + 2 Sodium cation (R12212, EC 7.2.4.2). Catalysed by oxaloacetate decarboxylase (Na+ extruding) subunit alpha: oadA (ACEVBK_03780).
- Fumarate => Succinate. Quinone + Succinate <=> Hydroquinone + Fumarate (R02164, EC 1.3.5.1). Catalysed by succinate dehydrogenase flavoprotein subunit: frdA (ACEVBK_15335); succinate dehydrogenase subunit C: frdC (ACEVBK_15345); succinate dehydrogenase subunit D: frdD (ACEVBK_15350).
- Acetaldehyde <=> Acetyl-CoA. Acetaldehyde + CoA + NAD+ <=> Acetyl-CoA + NADH + H+ (R00228, EC 1.2.1.10). Catalysed by acetaldehyde dehydrogenase / alcohol dehydrogenase: adhE (ACEVBK_06655); acetaldehyde dehydrogenase: ACEVBK_16275; acetaldehyde/propanal dehydrogenase: ACEVBK_04815.
- Ethanol <=> Acetaldehyde. Ethanol + NAD+ <=> Acetaldehyde + NADH + H+ (R00754, EC 1.1.1.1). Catalysed by acetaldehyde dehydrogenase / alcohol dehydrogenase: adhE.
- (R)-S-Lactoylglutathione <=> Methylglyoxal. (R)-S-Lactoylglutathione <=> Glutathione + Methylglyoxal (R02530, EC 4.4.1.5). Catalysed by lactoylglutathione lyase: gloA (ACEVBK_10895).

[Modules complete in this genome]
- Phosphate acetyltransferase-acetate kinase pathway, acetyl-CoA => acetate (M00579)
- CAM (Crassulacean acid metabolism), dark (M00168)
- Pyruvate oxidation, pyruvate => acetyl-CoA (M00307)
